Organism: Flavobacterium sinopsychrotolerans. Proteins placed by automatic annotation (unreviewed entries).

Sub-pathway: N(2)-acetyl-L-ornithine from L-glutamate
Step 2 of 4: acetylglutamate kinase (EC 2.7.2.8). Genes: argB (SAMN04487942_2152, A0A1H8N166)
  N-acetyl-L-glutamate + ATP = N-acetyl-L-glutamyl 5-phosphate + ADP [RHEA:14629]
Step 3 of 4: N-acetyl-gamma-glutamyl-phosphate reductase (EC 1.2.1.38). Genes: argC (SAMN04487942_2147, A0A1H8N151)
  N-acetyl-L-glutamate 5-semialdehyde + phosphate + NADP(+) = N-acetyl-L-glutamyl 5-phosphate + NADPH + H(+) [RHEA:21588]

Sub-pathway: carbamoyl phosphate from bicarbonate
Step 1 of 1: carbamoyl-phosphate synthase (glutamine-hydrolyzing) (EC 6.3.5.5). Genes: carA (SAMN04487942_3237, A0A1H8R6Q2)
  hydrogencarbonate + L-glutamine + 2 ATP + H2O = carbamoyl phosphate + L-glutamate + 2 ADP + phosphate + 2 H(+) [RHEA:18633]
  L-glutamine + H2O = L-glutamate + NH4(+) [RHEA:15889]

Sub-pathway: L-arginine from L-ornithine and carbamoyl phosphate
Step 3 of 3: argininosuccinate lyase (EC 4.3.2.1). Genes: argH (SAMN04487942_2155, A0A1H8N1E3)
  2-(N(omega)-L-arginino)succinate = fumarate + L-arginine [RHEA:24020]

Not placed at a step:
Member: N-succinylornithine carbamoyltransferase (EC 2.1.3.11). Genes: argF' (SAMN04487942_2151, A0A1H8N1F1)
  N(2)-succinyl-L-ornithine + carbamoyl phosphate = N(2)-succinyl-L-citrulline + phosphate + H(+) [RHEA:25884]
Other members. Genes: SAMN04487942_2146 (A0A1H8N0X0)

Pathway: L-arginine biosynthesis (amino-acid biosynthesis) in Flavobacterium sinopsychrotolerans.
